Organism: Beutenbergia cavernae DSM 12333. Proteins placed by automatic annotation (unreviewed entries).

Sub-pathway: iminoaspartate from L-aspartate (oxidase route)
Step 1 of 1: L-aspartate oxidase (EC 1.4.3.16). Genes: Bcav_2775 (C5BYC0)
  L-aspartate + O2 = iminosuccinate + H2O2 [RHEA:25876]

Sub-pathway: nicotinate D-ribonucleotide from nicotinate
Step 1 of 1: nicotinate phosphoribosyltransferase (EC 6.3.4.21). Genes: Bcav_2742 (C5BY87)
  5-phospho-alpha-D-ribose 1-diphosphate + nicotinate + ATP + H2O = nicotinate beta-D-ribonucleotide + ADP + phosphate + diphosphate [RHEA:36163]

Sub-pathway: quinolinate from iminoaspartate
Step 1 of 1: quinolinate synthase (EC 2.5.1.72). Genes: nadA (Bcav_2776, C5BYC1)
  iminosuccinate + dihydroxyacetone phosphate = quinolinate + phosphate + 2 H2O + H(+) [RHEA:25888]

Sub-pathway: nicotinate D-ribonucleotide from quinolinate
Step 1 of 1: nicotinate-nucleotide diphosphorylase (carboxylating) (EC 2.4.2.19). Genes: Bcav_2774 (C5BYB9)
  nicotinate beta-D-ribonucleotide + CO2 + diphosphate = quinolinate + 5-phospho-alpha-D-ribose 1-diphosphate + 2 H(+) [RHEA:12733]

Sub-pathway: deamido-NAD(+) from nicotinate D-ribonucleotide
Step 1 of 1: nicotinate-nucleotide adenylyltransferase (EC 2.7.7.18). Genes: nadD (Bcav_1634, C5C3X7)
  nicotinate beta-D-ribonucleotide + ATP + H(+) = deamido-NAD(+) + diphosphate [RHEA:22860]

Sub-pathway: NAD(+) from deamido-NAD(+) (L-Gln route)
Step 1 of 1: NAD(+) synthase (glutamine-hydrolyzing) (EC 6.3.5.1). Genes: nadE (Bcav_1848, C5C4X6)
  deamido-NAD(+) + L-glutamine + ATP + H2O = L-glutamate + AMP + diphosphate + NAD(+) + H(+) [RHEA:24384]

Pathway: NAD(+) biosynthesis (cofactor biosynthesis) in Beutenbergia cavernae DSM 12333.
